L-valine degradation in Kribbella sandramycini

Class: Amino-acid degradation. Proteins placed by automatic annotation (unreviewed entries).

Member: 3-hydroxyisobutyrate dehydrogenase (EC 1.1.1.31). Genes: mmsB (HPO96_08790, A0A7Y4NZT7)
  3-hydroxy-2-methylpropanoate + NAD(+) = 2-methyl-3-oxopropanoate + NADH + H(+) [RHEA:17681]
